AMP biosynthesis via de novo pathway in Streptomyces mimosae

Class: Purine metabolism. Proteins placed by automatic annotation (unreviewed entries).

Sub-pathway: AMP from IMP
Step 1 of 2: adenylosuccinate synthase (EC 6.3.4.4). Genes: purA (FH607_023855, A0A5N6A268)
  IMP + L-aspartate + GTP = N(6)-(1,2-dicarboxyethyl)-AMP + GDP + phosphate + 2 H(+) [RHEA:15753]
Step 2 of 2: adenylosuccinate lyase (EC 4.3.2.2). Genes: FH607_027285 (A0A5N5ZVN6)
  N(6)-(1,2-dicarboxyethyl)-AMP = fumarate + AMP [RHEA:16853]
  (2S)-2-[5-amino-1-(5-phospho-beta-D-ribosyl)imidazole-4-carboxamido]succinate = 5-amino-1-(5-phospho-beta-D-ribosyl)imidazole-4-carboxamide + fumarate [RHEA:23920]
